methylglyoxal degradation III

Organism: Quercus lobata
Source: ValleyoakCyc enzyme list, placed on PMN pathways by enzyme name (computationally predicted pathway/genome database)

Reaction steps:
1. H+ + methylglyoxal + NADPH => hydroxyacetone + NADP+ (EC 1.1.1.21; RXN0-4281)
   enzyme: methylglyoxal reductase, encoded by QL07P020107, QL07P020142, QL07P020172, QL07P028790, QL07P028807, QL07P028870, QL09P005415, QL09P020143, QL03P006508, QL03P042045
2. hydroxyacetone + NADH + H+ <=> (S)-propane-1,2-diol + NAD+ (RXN-8632)
   no enzyme is linked to this step in the database

Genes (10): QL07P020107, QL07P020142, QL07P020172, QL07P028790, QL07P028807, QL07P028870, QL09P005415, QL09P020143, QL03P006508, QL03P042045

Identifier: PWY-5453
Pathway class: Methylglyoxal Detoxification
Linked pathways: methylglyoxal -> L-threonine degradation III (to methylglyoxal)
Evidence in the reference record: experimental

Summary (from the reference record of this pathway):
General Background

Methylglyoxal is produced in small amounts during glycolysis (via glycerone phosphate), fatty acid metabolism (via acetone), and protein metabolism (via aminoacetone). Methylglyoxal is highly toxic, most likely as a result of its interaction with protein side chains (see [PMID 10597025] for a review). There are several pathways for the detoxification of methylglyoxal, based on different enzymes that are able to convert methylglyoxal to less toxic compounds. These enzymes include glyoxalase enzymes, methylglyoxal reductases, aldose reductases, aldehyde reductases and methylglyoxal dehydrogenases.

About This Pathway

There are several pathways for the removal of methylglyoxal. In this pathway, methylglyoxal is reduced to acetol by the action of various enymes possessing L-glyceraldehyde 3-phosphate reductase activity. Most of the enzymes that have been characterized with this activity belong to the family of NADPH-dependent aldo-keto reductases (AKRs). For example, the human aldose reductase (EC 1.1.1.21) and aldehyde reductase (EC 1.1.1.2) are both capable of reducing methylglyoxal to acetol [PMID 1537826]. Other mammalian AKRs that were shown to catalyze this reaction include AKR1, AKR1A, AKR1B1, AKR7, AKR7A2 and AKR7A5 [PMID 16919, 10510318, 12123834, 12604212].

Several Escherichia coli K-12 enzymes homologous to the mammalian AKRs have also been shown to catalyze the same reaction [PMID 9095467]. Overexpression of the aldo-keto reductase AKR14A1, encoded by the yghZ gene, leads to increased resistance to methylglyoxal [PMID 12583903]. In addition, three other genes ( yeaE, dkgA, and dkgB) were shown to encode proteins with similar activities [PMID 16077126]. All four proteins were purified, and shown to catalyze the reaction in vitro, in the presence of NADPH. A similar enzyme has been identified in cyanobacteria [PMID 16804176].

A variation has been found in the Saccharomycete fungus Cyberlindnera mrakii, in which an NADH-dependent methylglyoxal reductase has been documented [Inoue92].

Prolonged incubations of Escherichia coli cell-free extracts with methylglyoxal resulted in conversion of acetol to (S)-propane-1,2-diol [PMID 16077126]. The enzyme proposed to catalyze this reaction is L-1,2-propanediol dehydrogenase / glycerol dehydrogenase [PMID 6183251, 3920199]. A similar conversion has been observed in other microorganisms, such as Thermoanaerobacterium thermosaccharolyticum [Cameron86]. In bacteria (S)-propane-1,2-diol is a dead-end metabolite and exits the cell rapidly [PMID 2644239].

The same reaction has also been observed in mammalian systems, where it is catalyzed by aldose reductase [PMID 1537826]. In mammals (S)-propane-1,2-diol is metabolized in the liver to L-lactate [PMID 1537826].
